LPS core biosynthesis in Actinomadura chibensis

Class: Bacterial outer membrane biogenesis. Proteins placed by automatic annotation (unreviewed entries).

Other members. Genes: FXF69_01585 (A0A5D0NV74)
